Lipopolysaccharide biosynthesis in Pseudomonas flexibilis

Class: Bacterial outer membrane biogenesis. Proteins placed by automatic annotation (unreviewed entries).

Member: 3-deoxy-8-phosphooctulonate synthase (EC 2.5.1.55). Genes: kdsA (PT85_06630, A0A0B2DBA4)
  D-arabinose 5-phosphate + phosphoenolpyruvate + H2O = 3-deoxy-alpha-D-manno-2-octulosonate-8-phosphate + phosphate [RHEA:14053]
Member: Kdo2-lipid IVA acyltransferase (EC 2.3.1.241). Genes: lpxL (PT85_01500, A0A0B3BUF9)
  an alpha-Kdo-(2->4)-alpha-Kdo-(2->6)-lipid IVA + a fatty acyl-[ACP] = an alpha-Kdo-(2->4)-alpha-Kdo-(2->6)-(acyl)-lipid IVA + holo-[ACP] [RHEA:69396]
